Glutathione metabolism - Demequina sp. TMPB413
KEGG pathway dem00480
Organism: Demequina sp. TMPB413 (Prokaryotes > Bacteria > Actinomycetota > Demequina)
Genes are placed on KEGG's reference pathway by orthology. The organism may not use every step.
Class: Metabolism > Metabolism of other amino acids

[Reactions]
  NADPH + Glutathione disulfide => NADP+ + Glutathione. 2 Glutathione + NADP+ <=> Glutathione disulfide + NADPH + H+ (R00115, EC 1.8.1.7). Catalysed by glutathione reductase (NADPH): LGT36_009080.
  Glutathione => Glutathione disulfide. Hydrogen peroxide + 2 Glutathione <=> Glutathione disulfide + 2 H2O (R00274, EC 1.11.1.9). Catalysed by glutathione peroxidase: LGT36_002805.
  Cys-Gly => Glycine + L-Cysteine. Cys-Gly + H2O <=> L-Cysteine + Glycine (R00899, EC 3.4.11.1, 3.4.11.2). Catalysed by leucyl aminopeptidase: LGT36_004165; aminopeptidase N: pepN (LGT36_007580), pepN (LGT36_007585).
  R-S-Cysteinylglycine => S-Substituted L-cysteine + Glycine. R-S-Cysteinylglycine + H2O <=> S-Substituted L-cysteine + Glycine (R04951, EC 3.4.11.1, 3.4.11.2). Catalysed by leucyl aminopeptidase: LGT36_004165; aminopeptidase N: pepN.
  NADP+ => NADPH. Isocitrate + NADP+ <=> 2-Oxoglutarate + CO2 + NADPH + H+ (R00267, EC 1.1.1.42). Catalysed by isocitrate dehydrogenase: LGT36_000730.
  NADP+ => NADPH. 6-Phospho-D-gluconate + NADP+ <=> D-Ribulose 5-phosphate + CO2 + NADPH + H+ (R01528, EC 1.1.1.44). Catalysed by 6-phosphogluconate dehydrogenase: gndA (LGT36_004480), gnd (LGT36_005935).
  NADP+ => NADPH. beta-D-Glucose 6-phosphate + NADP+ <=> D-Glucono-1,5-lactone 6-phosphate + NADPH + H+ (R02736, EC 1.1.1.363, 1.1.1.49). Catalysed by glucose-6-phosphate 1-dehydrogenase: zwf (LGT36_005260), zwf (LGT36_005930).
